A KEGG organism pathway
Organism: Glycine max (soybean) (Eukaryotes > Plants > Eudicots > Pea family)
Derived from the reference map by orthology, which does not show that the pathway is active here.

Reaction sequence 1
Step 1: D-Glyceraldehyde 3-phosphate + Pyruvate <=> 1-Deoxy-D-xylulose 5-phosphate. Pyruvate + D-Glyceraldehyde 3-phosphate <=> 1-Deoxy-D-xylulose 5-phosphate + CO2 (R05636, EC 2.2.1.7). Catalysed by 1-deoxy-D-xylulose-5-phosphate synthase: DXS1 (100301901), 100776569, 100786607, 100787937, 100789279, 100793268, 100798930, 100799481, 100799983, 100814637, 100819373.
Step 2: 1-Deoxy-D-xylulose 5-phosphate => 2-C-Methyl-D-erythritol 4-phosphate. 2-C-Methyl-D-erythritol 4-phosphate + NADP+ <=> 1-Deoxy-D-xylulose 5-phosphate + NADPH + H+ (R05688, EC 1.1.1.267). Catalysed by 1-deoxy-D-xylulose-5-phosphate reductoisomerase: 100784845, DXR1 (100790607), DXR2 (100805316).
Step 3: 2-C-Methyl-D-erythritol 4-phosphate => 4-(Cytidine 5'-diphospho)-2-C-methyl-D-erythritol. 2-C-Methyl-D-erythritol 4-phosphate + CTP <=> 4-(Cytidine 5'-diphospho)-2-C-methyl-D-erythritol + Diphosphate (R05633, EC 2.7.7.60). Catalysed by 2-C-methyl-D-erythritol 4-phosphate cytidylyltransferase: 100817632.
Step 4: 4-(Cytidine 5'-diphospho)-2-C-methyl-D-erythritol => 2-Phospho-4-(cytidine 5'-diphospho)-2-C-methyl-D-erythritol. 4-(Cytidine 5'-diphospho)-2-C-methyl-D-erythritol + ATP <=> 2-Phospho-4-(cytidine 5'-diphospho)-2-C-methyl-D-erythritol + ADP (R05634, EC 2.7.1.148). Catalysed by 4-diphosphocytidyl-2-C-methyl-D-erythritol kinase: 100779074, 100812541.
Step 5: 2-Phospho-4-(cytidine 5'-diphospho)-2-C-methyl-D-erythritol => 2-C-Methyl-D-erythritol 2,4-cyclodiphosphate. 2-Phospho-4-(cytidine 5'-diphospho)-2-C-methyl-D-erythritol <=> 2-C-Methyl-D-erythritol 2,4-cyclodiphosphate + CMP (R05637, EC 4.6.1.12). Catalysed by 2-C-methyl-D-erythritol 2,4-cyclodiphosphate synthase: 100306378, 112998589.
Step 6: 2-C-Methyl-D-erythritol 2,4-cyclodiphosphate => 1-Hydroxy-2-methyl-2-butenyl 4-diphosphate. 2-C-Methyl-D-erythritol 2,4-cyclodiphosphate + 2 Reduced ferredoxin <=> 1-Hydroxy-2-methyl-2-butenyl 4-diphosphate + H2O + 2 Oxidized ferredoxin (R08689, EC 1.17.7.1). Catalysed by (E)-4-hydroxy-3-methylbut-2-enyl-diphosphate synthase: 100801743, 100819481. Alternatively: 1-Hydroxy-2-methyl-2-butenyl 4-diphosphate + H2O + Oxidized flavodoxin <=> 2-C-Methyl-D-erythritol 2,4-cyclodiphosphate + Reduced flavodoxin (R10859, EC 1.17.7.3). Catalysed by (E)-4-hydroxy-3-methylbut-2-enyl-diphosphate synthase: 100801743, 100819481.
Step 7: 1-Hydroxy-2-methyl-2-butenyl 4-diphosphate => Isopentenyl diphosphate. 1-Hydroxy-2-methyl-2-butenyl 4-diphosphate + 2 Reduced ferredoxin + 2 H+ <=> Isopentenyl diphosphate + 2 Oxidized ferredoxin + H2O (R05884, EC 1.17.7.4). Catalysed by 4-hydroxy-3-methylbut-2-en-1-yl diphosphate reductase: 100805941, 100818067.
Step 8: Isopentenyl diphosphate <=> Dimethylallyl diphosphate (R01123, EC 5.3.3.2). Catalysed by isopentenyl-diphosphate Delta-isomerase: 100783078, 100789313.

Reaction sequence 2
Step 1: Acetyl-CoA <=> Acetoacetyl-CoA. 2 Acetyl-CoA <=> CoA + Acetoacetyl-CoA (R00238, EC 2.3.1.9). Catalysed by acetyl-CoA C-acetyltransferase: 100500596, 100776777, 100780213, 100804647.
Step 2: Acetoacetyl-CoA + Acetyl-CoA => (S)-3-Hydroxy-3-methylglutaryl-CoA. (S)-3-Hydroxy-3-methylglutaryl-CoA + CoA <=> Acetyl-CoA + H2O + Acetoacetyl-CoA (R01978, EC 2.3.3.10). Catalysed by hydroxymethylglutaryl-CoA synthase: 100777679, 100780554, 100782595, 100788028, 100794889.
Step 3: (S)-3-Hydroxy-3-methylglutaryl-CoA => (R)-Mevalonate. (R)-Mevalonate + CoA + 2 NADP+ <=> (S)-3-Hydroxy-3-methylglutaryl-CoA + 2 NADPH + 2 H+ (R02082, EC 1.1.1.34). Catalysed by hydroxymethylglutaryl-CoA reductase (NADPH): 100777317, 100779932, 100784330, 100786956, 100790033, 100811237, 100815480.
Step 4: (R)-Mevalonate => (R)-5-Phosphomevalonate. ATP + (R)-Mevalonate <=> ADP + (R)-5-Phosphomevalonate (R02245, EC 2.7.1.36). Catalysed by mevalonate kinase: 100810739, 100820343.
Step 5: (R)-5-Phosphomevalonate => (R)-5-Diphosphomevalonate. ATP + (R)-5-Phosphomevalonate <=> ADP + (R)-5-Diphosphomevalonate (R03245, EC 2.7.4.2). Catalysed by phosphomevalonate kinase: 100810373, 100818443.
Step 6: (R)-5-Diphosphomevalonate => Isopentenyl diphosphate. ATP + (R)-5-Diphosphomevalonate <=> ADP + Orthophosphate + Isopentenyl diphosphate + CO2 (R01121, EC 4.1.1.33). Catalysed by diphosphomevalonate decarboxylase: 100785593, 100800990.
Step 7: Isopentenyl diphosphate <=> Dimethylallyl diphosphate. Reaction R01123 (100783078, 100789313), as in step 8 of reaction sequence 1.

Reaction sequence 3
Step 1: Dimethylallyl diphosphate + Isopentenyl diphosphate => Geranyl diphosphate. Dimethylallyl diphosphate + Isopentenyl diphosphate <=> Diphosphate + Geranyl diphosphate (R01658, EC 2.5.1.1). Catalysed by farnesyl diphosphate synthase: 100782137, 100802347; geranylgeranyl diphosphate synthase, type II: GPPS (100170743), 100778289, 100782362, 100785539, 100788186, 100798663, 100815512; geranyl diphosphate synthase: 100780374, 100792725.
Step 2: Geranyl diphosphate + Isopentenyl diphosphate => trans,trans-Farnesyl diphosphate. Geranyl diphosphate + Isopentenyl diphosphate <=> Diphosphate + trans,trans-Farnesyl diphosphate (R02003, EC 2.5.1.10). Catalysed by farnesyl diphosphate synthase: 100782137, 100802347; geranylgeranyl diphosphate synthase, type II: GPPS, 100778289, 100782362, 100785539, 100788186, 100798663, 100815512.
Step 3: trans,trans-Farnesyl diphosphate + Isopentenyl diphosphate => Geranylgeranyl diphosphate. trans,trans-Farnesyl diphosphate + Isopentenyl diphosphate <=> Diphosphate + Geranylgeranyl diphosphate (R02061, EC 2.5.1.29). Catalysed by geranylgeranyl diphosphate synthase, type II: GPPS, 100778289, 100782362, 100785539, 100788186, 100798663, 100815512.

Further reactions
  Isopentenyl phosphate => Isopentenyl diphosphate. ATP + Isopentenyl phosphate <=> ADP + Isopentenyl diphosphate (R10093, EC 2.7.4.26). Catalysed by isopentenyl phosphate kinase: 100792453.
  Dimethylallyl diphosphate => Isoprene. Dimethylallyl diphosphate <=> Isoprene + Diphosphate (R08199, EC 4.2.3.27). Catalysed by isoprene synthase: TPS3 (100782452), TPS23 (100786684), TPS8 (100801629), TPS9 (100814880).
  1-Hydroxy-2-methyl-2-butenyl 4-diphosphate => Dimethylallyl diphosphate. Dimethylallyl diphosphate + 2 Oxidized ferredoxin + H2O <=> 1-Hydroxy-2-methyl-2-butenyl 4-diphosphate + 2 Reduced ferredoxin + 2 H+ (R08210, EC 1.17.7.4). Catalysed by 4-hydroxy-3-methylbut-2-en-1-yl diphosphate reductase: 100805941, 100818067.
  Geranyl diphosphate => all-trans-Nonaprenyl diphosphate. Geranyl diphosphate + 7 Isopentenyl diphosphate <=> all-trans-Nonaprenyl diphosphate + 7 Diphosphate (R09250, EC 2.5.1.84). Catalysed by all-trans-nonaprenyl-diphosphate synthase: 100783538, 100805842.
  trans,trans-Farnesyl diphosphate => ditrans,polycis-Polyprenyl diphosphate. trans,trans-Farnesyl diphosphate + n Isopentenyl diphosphate <=> ditrans,polycis-Polyprenyl diphosphate + n Diphosphate (R05556, EC 2.5.1.87). Catalysed by ditrans,polycis-polyprenyl diphosphate synthase: 100775552, 100789922, 100794720, 100796301, 100800068, 100801810, 100815256, 100818888.
  (2E,6E)-Farnesol => trans,trans-Farnesyl phosphate. (2E,6E)-Farnesol + CTP <=> trans,trans-Farnesyl phosphate + CDP (R09849, EC 2.7.1.216). Catalysed by farnesol kinase: 100793696.
  trans,trans-Farnesyl diphosphate => S-Farnesyl protein. trans,trans-Farnesyl diphosphate + Protein-cysteine <=> S-Farnesyl protein + Diphosphate (R09844, EC 2.5.1.58). Catalysed by protein farnesyltransferase subunit beta: ERA1B (100306703), ERA1A (100814543); protein farnesyltransferase/geranylgeranyltransferase type-1 subunit alpha: 100790130, 100811502.
  S-Farnesyl protein => Protein C-terminal S-farnesyl-L-cysteine. S-Farnesyl protein + H2O <=> Protein C-terminal S-farnesyl-L-cysteine + Peptide (R09845, EC 3.4.24.84). Catalysed by STE24 endopeptidase: 100799658, 100818360; intramembrane prenyl-peptidase: 100783290, 100790273.
  Protein C-terminal S-farnesyl-L-cysteine => Protein C-terminal S-farnesyl-L-cysteine methyl ester. S-Adenosyl-L-methionine + Protein C-terminal S-farnesyl-L-cysteine <=> S-Adenosyl-L-homocysteine + Protein C-terminal S-farnesyl-L-cysteine methyl ester (R04496, EC 2.1.1.100). Catalysed by protein-S-isoprenylcysteine O-methyltransferase: 100784645.
  Protein C-terminal S-farnesyl-L-cysteine methyl ester => Protein C-terminal S-farnesyl-L-cysteine. Protein C-terminal S-farnesyl-L-cysteine + Methanol <=> Protein C-terminal S-farnesyl-L-cysteine methyl ester + H2O (R09846, EC 3.1.1.-). Catalysed by prenylcysteine alpha-carboxyl methylesterase: 100788814, 100790850, 106797289.
  Farnesylcysteine => 2-trans,6-trans-Farnesal. Farnesylcysteine + Oxygen + H2O <=> 2-trans,6-trans-Farnesal + L-Cysteine + Hydrogen peroxide (R09562, EC 1.8.3.5, 1.8.3.6). Catalysed by prenylcysteine oxidase / farnesylcysteine lyase: 100819877.
  (2E,6E)-Farnesol <=> 2-trans,6-trans-Farnesal. (2E,6E)-Farnesol + NAD+ <=> 2-trans,6-trans-Farnesal + NADH + H+ (R10412, EC 1.1.1.354). Catalysed by NAD+-dependent farnesol dehydrogenase: 100792747.
  Geranylgeranyl diphosphate => Phytyl diphosphate. Geranylgeranyl diphosphate + 3 H+ + 3 NADPH <=> Phytyl diphosphate + 3 NADP+ (R02063, EC 1.3.1.83). Catalysed by geranylgeranyl diphosphate/geranylgeranyl-bacteriochlorophyllide a reductase: 100779933, 100787525, 100814603.
  Geranylgeranyl diphosphate => all-trans-Nonaprenyl diphosphate. Geranylgeranyl diphosphate + 5 Isopentenyl diphosphate <=> all-trans-Nonaprenyl diphosphate + 5 Diphosphate (R09251, EC 2.5.1.85). Catalysed by all-trans-nonaprenyl-diphosphate synthase: 100783538, 100805842.

Compounds on the reference map, across all species
Pyruvate; Acetyl-CoA; D-Glyceraldehyde 3-phosphate; Isopentenyl diphosphate; Dimethylallyl diphosphate; Acetoacetyl-CoA; Geranyl diphosphate; Geranylgeranyl diphosphate; (S)-3-Hydroxy-3-methylglutaryl-CoA; (R)-Mevalonate; trans,trans-Farnesyl diphosphate; (R)-5-Phosphomevalonate; (2E,6E)-Farnesol; (R)-5-Diphosphomevalonate; all-trans-Hexaprenyl diphosphate; cis-1,4-Polyisoprene; 2-trans,6-trans-Farnesal; all-trans-Nonaprenyl diphosphate; all-trans-Octaprenyl diphosphate; all-trans-Heptaprenyl diphosphate; all-trans-Pentaprenyl diphosphate; Protein C-terminal S-farnesyl-L-cysteine; di-trans,poly-cis-Undecaprenyl diphosphate; Protein C-terminal S-farnesyl-L-cysteine methyl ester; Phytyl diphosphate; ditrans,polycis-Polyprenyl diphosphate; Polyprenol; 2-C-Methyl-D-erythritol 4-phosphate; 4-(Cytidine 5'-diphospho)-2-C-methyl-D-erythritol; 2-Phospho-4-(cytidine 5'-diphospho)-2-C-methyl-D-erythritol; 1-Deoxy-D-xylulose 5-phosphate; 2-C-Methyl-D-erythritol 2,4-cyclodiphosphate; 1-Hydroxy-2-methyl-2-butenyl 4-diphosphate; Isoprene; 2-cis,6-trans-Farnesyl diphosphate; all-trans-Decaprenyl diphosphate; trans,octacis-Decaprenyl diphosphate; Farnesylcysteine; 2-cis,6-cis-Farnesyl diphosphate; tritrans,heptacis-Undecaprenyl diphosphate; trans,polycis-Polyprenyl diphosphate; S-Farnesyl protein; trans,trans-Farnesyl phosphate; Isopentenyl phosphate; (R)-Mevalonate 3-phosphate; (R)-Mevalonate 3,5-bisphosphate; trans-Anhydromevalonate 5-phosphate

Name of this pathway: Terpenoid backbone biosynthesis - Glycine max (soybean)
KEGG pathway gmx00900
Class: Metabolism > Metabolism of terpenoids and polyketides

Terpenoids, also known as isoprenoids, are a large class of natural products consisting of isoprene (C5) units. There are two biosynthetic pathways, the mevalonate pathway and the non-mevalonate pathway or the MEP/DOXP pathway, for the terpenoid building blocks: isopentenyl diphosphate (IPP) and dimethylallyl diphosphate (DMAPP). The action of prenyltransferases then generates higher-order building blocks: geranyl diphosphate (GPP), farsenyl diphosphate (FPP), and geranylgeranyl diphosphate (GGPP), which are the precursors of monoterpenoids (C10), sesquiterpenoids (C15), and diterpenoids (C20), respectively. Condensation of these building blocks gives rise to the precursors of sterols (C30) and carotenoids (C40). The MEP/DOXP pathway is absent in higher animals and fungi, but in green plants the MEP/DOXP and mevalonate pathways co-exist in separate cellular compartments. The MEP/DOXP pathway, operating in the plastids, is responsible for the formation of essential oil monoterpenes and linalyl acetate, some sesquiterpenes, diterpenes, and carotenoids and phytol. The mevalonate pathway, operating in the cytosol, gives rise to triterpenes, sterols, and most sesquiterpenes.

Modules complete in this genome
  C10-C20 isoprenoid biosynthesis, bacteria (M00364)
  C10-C20 isoprenoid biosynthesis, plants (M00366)
  C5 isoprenoid biosynthesis, mevalonate pathway (M00095)
  C5 isoprenoid biosynthesis, non-mevalonate pathway (M00096)

Related pathways
  Glycolysis / Gluconeogenesis; Steroid biosynthesis; Ubiquinone and other terpenoid-quinone biosynthesis; Cysteine and methionine metabolism; N-Glycan biosynthesis; Monoterpenoid biosynthesis; Diterpenoid biosynthesis; Carotenoid biosynthesis; Zeatin biosynthesis; Sesquiterpenoid and triterpenoid biosynthesis

References
  Lange BM and Ghassemian M. Genome organization in Arabidopsis thaliana: a survey for genes involved in isoprenoid and chlorophyll metabolism. Plant Mol Biol 51:925-48 (2003) doi:10.1023/A:1023005504702
  Saiki R et al. Characterization of solanesyl and decaprenyl diphosphate synthases in mice and humans. FEBS J 272:5606-22 (2005) doi:10.1111/j.1742-4658.2005.04956.x
  Sato M et al. The yeast RER2 gene, identified by endoplasmic reticulum protein localization mutations, encodes cis-prenyltransferase, a key enzyme in dolichol synthesis. Mol Cell Biol 19:471-83 (1999) PMID:9858571
  Vannice JC et al. Identification in Haloferax volcanii of phosphomevalonate decarboxylase and isopentenyl phosphate kinase as catalysts of the terminal enzyme reactions in an  archaeal alternate mevalonate pathway. J Bacteriol 196:1055-63 (2014) doi:10.1128/JB.01230-13
